# Phytohormone action > signalling peptides > NCRP (non-cysteine-rich-peptide) category > CEP-peptide activity

Organism: Spirodela polyrhiza
Source: MapMan bin assignment (PLAZA 5.0)

Phytohormone action > signalling peptides > NCRP (non-cysteine-rich-peptide) category > CEP-peptide activity > CEP-precursor polypeptide (1):
- Spipo4G0011600

Phytohormone action > signalling peptides > NCRP (non-cysteine-rich-peptide) category > CEP-peptide activity > CEP-peptide receptor (CEPR) (2):
Spipo2G0107300, Spipo0G0097100

Identifier: 11.10.1.3
Parent bin: Phytohormone action > signalling peptides > NCRP (non-cysteine-rich-peptide) category
Child terms with annotated genes: Phytohormone action > signalling peptides > NCRP (non-cysteine-rich-peptide) category > CEP-peptide activity > CEP-precursor polypeptide (1); Phytohormone action > signalling peptides > NCRP (non-cysteine-rich-peptide) category > CEP-peptide activity > CEP-peptide receptor (CEPR) (2)
